Organism: Cucumis sativus

Inferred computationally, by protein orthology, from the curated rice pathway; names of forms and residue numbers follow that pathway's proteins.

Steps in order:

Reaction 1: Methionine adenosyltransferase
Inputs: L-Met + ATP + H2O
Outputs: AdoMet + Pi + PPi
Compartment: cytosol
Catalysed by: Homologues of S-adenosylmethionine synthetase (LOC_OS05G04510.1), methionine adenosyltransferase activity (EC 2.5.1.6)
Where:
  L-Met = L-methionine zwitterion
  AdoMet = S-adenosyl-L-methionine zwitterion
  Homologues of S-adenosylmethionine synthetase (LOC_OS05G04510.1) = any of Csa_7G419650, Csa_7G419610
Follows, from another pathway: 5-methyltetrahydropteroyltriglutamate--homocysteine S-methyltransferase
Followed by: step 2

Reaction 2: 1-aminocyclopropane-1-carboxylate synthase
Inputs: AdoMet
Outputs: 5'-methylthioadenosine + 1-aminocyclopropane-1-carboxylate
Compartment: cytosol
Catalysed by: aminocyclopropane carboxylate synthetase, 1-aminocyclopropane-1-carboxylate synthase activity (EC 4.4.1.14)
Where:
  5'-methylthioadenosine = 5'-S-methyl-5'-thioadenosine
  1-aminocyclopropane-1-carboxylate = 1-aminocyclopropanecarboxylic acid
  aminocyclopropane carboxylate synthetase = any of CS-ACS1, LOC101217331, Homologues of aminocyclopropane carboxylase synthase (LOC_OS03G51740.1)
  Homologues of aminocyclopropane carboxylase synthase (LOC_OS03G51740.1) = any of Csa_2G353460, LOC101205326, CS-ACS3
Followed by: step 3
Leads on, in another pathway, to: Methylthioadenosine nucleosidase

Reaction 3: 1-aminocyclopropane-1-carboxylate oxidase
Inputs: 1-aminocyclopropane-1-carboxylate + AscH- + O2
Outputs: CO2 + H2O + L-dehydro-ascorbate + ethylene + HCN
Compartment: cytosol
Catalysed by: Homologues of 1-aminocyclopropane-1-carboxylate oxidase protein (LOC_OS09G27820.1), 1-aminocyclopropane-1-carboxylate oxidase activity (EC 1.14.17.4)
Where:
  AscH- = L-ascorbate
  ethylene = ethene
  HCN = hydrogen cyanide
  Homologues of 1-aminocyclopropane-1-carboxylate oxidase protein (LOC_OS09G27820.1) = any of Csa_6G511860, Csa_6G160180

Participating genes (9): CS-ACS1, CS-ACS3, Csa_2G353460, Csa_6G160180, Csa_6G511860, Csa_7G419610, Csa_7G419650, LOC101205326, LOC101217331

These steps make up the pathway: Ethylene biosynthesis from methionine
Plant Reactome R-CSA-1119334; GO: ethylene biosynthetic process (GO:0009693)

Parent pathway: Ethylene biosynthesis and signaling